Organism: Actinidia chinensis
Source: MapMan bin assignment (PLAZA 5.0)

Classical (1):
Actinidia02597

Subgroup 2 (2):
Actinidia07225, Actinidia24190

Subgroup 3 (2):
Actinidia06835, Actinidia09063

Atypical (3):
Actinidia13732, Actinidia10796, Actinidia09750

MapMan bin: Protein modification > phosphorylation > protein tyrosine phosphatase (PTP) superfamily
Identifier: 18.4.24
Parent bin: Protein modification > phosphorylation
Child terms with annotated genes: Protein modification > phosphorylation > protein tyrosine phosphatase (PTP) superfamily > classical PTP phosphatase (1); Protein modification > phosphorylation > protein tyrosine phosphatase (PTP) superfamily > PTP phosphatase (LMW) (2); Protein modification > phosphorylation > protein tyrosine phosphatase (PTP) superfamily > PTP phosphatase (SSU72) (2); Protein modification > phosphorylation > protein tyrosine phosphatase (PTP) superfamily > atypical PTP phosphatase (PFA-DSP) (3)
